Protein homeostasis > ubiquitin-proteasome system > 26S proteasome > 20S core particle > assembly
Physcomitrium patens, MapMan bin assignment (MapMan store resource 542)

Identifier: 19.2.5.1.3
Parent bin: Protein homeostasis > ubiquitin-proteasome system > 26S proteasome > 20S core particle
Child terms with annotated genes: Protein homeostasis > ubiquitin-proteasome system > 26S proteasome > 20S core particle > assembly > PAC1-PAC2 assembly chaperone dimer (3); Protein homeostasis > ubiquitin-proteasome system > 26S proteasome > 20S core particle > assembly > PAC3-PAC4 assembly chaperone dimer (2); Protein homeostasis > ubiquitin-proteasome system > 26S proteasome > 20S core particle > assembly > assembly factor (UMP1) (2); Protein homeostasis > ubiquitin-proteasome system > 26S proteasome > 20S core particle > assembly > assembly factor (PA200) (2)

Protein homeostasis > ubiquitin-proteasome system > 26S proteasome > 20S core particle > assembly > PAC1-PAC2 assembly chaperone dimer (3):
pp3c1_39830v3.1, pp3c2_22470v3.1, pp3c2_22478v3.1

Protein homeostasis > ubiquitin-proteasome system > 26S proteasome > 20S core particle > assembly > PAC3-PAC4 assembly chaperone dimer (2):
pp3c26_1260v3.1, pp3c9_17660v3.1

Protein homeostasis > ubiquitin-proteasome system > 26S proteasome > 20S core particle > assembly > assembly factor (UMP1) (2):
- pp3c23_15440v3.1
- pp3c20_8310v3.1

Protein homeostasis > ubiquitin-proteasome system > 26S proteasome > 20S core particle > assembly > assembly factor (PA200) (2):
- pp3c20_11540v3.1
- pp3c15_5520v3.1
